L-valine biosynthesis in Tsukamurella conjunctivitidis

Class: Amino-acid biosynthesis. Proteins placed by automatic annotation (unreviewed entries).

Sub-pathway: L-valine from pyruvate
Step 1 of 4: acetolactate synthase (EC 2.2.1.6). Genes: ilvN (FK530_20365, A0A5C5RVH6), iolD (FK530_20550, A0A5C5RVK4), FK530_20360 (A0A5C5RXU0), FK530_14135 (A0A5C5RZG8), gcl (FK530_15100, A0A5C5S005)
  2 pyruvate + H(+) = (2S)-2-acetolactate + CO2 [RHEA:25249]
Step 2 of 4: ketol-acid reductoisomerase (NADP(+)) (EC 1.1.1.86); ketol-acid reductoisomerase [NAD(P)(+)] (EC 1.1.1.383). Genes: ilvC (FK530_20370, A0A5C5RVK8)
  (2R)-2,3-dihydroxy-3-methylbutanoate + NADP(+) = (2S)-2-acetolactate + NADPH + H(+) [RHEA:22068]
  (2R,3R)-2,3-dihydroxy-3-methylpentanoate + NADP(+) = (S)-2-ethyl-2-hydroxy-3-oxobutanoate + NADPH + H(+) [RHEA:13493]
Step 3 of 4: dihydroxy-acid dehydratase (EC 4.2.1.9). Genes: ilvD (FK530_20350, A0A5C5RX20)
  (2R)-2,3-dihydroxy-3-methylbutanoate = 3-methyl-2-oxobutanoate + H2O [RHEA:24809]
  (2R,3R)-2,3-dihydroxy-3-methylpentanoate = (S)-3-methyl-2-oxopentanoate + H2O [RHEA:27694]
Step 4 of 4: branched-chain-amino-acid transaminase (EC 2.6.1.42). Genes: FK530_08065 (A0A5C5S220)
  L-isoleucine + 2-oxoglutarate = (S)-3-methyl-2-oxopentanoate + L-glutamate [RHEA:24801]
  L-leucine + 2-oxoglutarate = 4-methyl-2-oxopentanoate + L-glutamate [RHEA:18321]
  L-valine + 2-oxoglutarate = 3-methyl-2-oxobutanoate + L-glutamate [RHEA:24813]
